MRAS: predicted functional interactions
Reactome functional interaction network. Organism: Homo sapiens.

- MRAS has a predicted functional interaction (classifier score) with AFDN (0.93), RAPGEF5 (0.92), RAPGEF6 (0.92), RHOU (0.95), RRAS (0.89), RRAS2 (0.89).